Pathway: Oxidative phosphorylation - Methylophaga frappieri
KEGG pathway mec00190
Organism: Methylophaga frappieri (Prokaryotes > Bacteria > other Gammaproteobacteria > Methylophaga)
Projected from a reference pathway through KEGG orthologs, so not all of it need apply to this organism.
Only part of this genome's gene assignments is listed here.
Class: Metabolism > Energy metabolism

[Reactions]
  Succinate + Quinone => Fumarate + Hydroquinone. Quinone + Succinate <=> Hydroquinone + Fumarate (R02164, EC 1.3.5.1). Catalysed by succinate dehydrogenase flavoprotein subunit: Q7C_250; succinate dehydrogenase iron-sulfur subunit: Q7C_249; succinate dehydrogenase cytochrome b subunit: Q7C_251.
  Ubiquinone + NADH + H+ => Ubiquinol + NAD+. Ubiquinone + NADH + H+ + 4 H+ <=> Ubiquinol + NAD+ + 4 H+ (R11945, EC 7.1.1.2). Catalysed by NADH-quinone oxidoreductase subunit A: Q7C_1211; NADH-quinone oxidoreductase subunit B: Q7C_1210; NADH-quinone oxidoreductase subunit C: Q7C_1209; NADH-quinone oxidoreductase subunit D: Q7C_1208; NADH-quinone oxidoreductase subunit E: Q7C_1207; NADH-quinone oxidoreductase subunit F: Q7C_1206; NADH-quinone oxidoreductase subunit G: Q7C_1205; NADH-quinone oxidoreductase subunit H: Q7C_1204; NADH-quinone oxidoreductase subunit I: Q7C_1203; NADH-quinone oxidoreductase subunit J: Q7C_1202; NADH-quinone oxidoreductase subunit K: Q7C_1201; NADH-quinone oxidoreductase subunit L: Q7C_1200; NADH-quinone oxidoreductase subunit N: Q7C_1197.

[Other genes on the map]
  Q7C_459: Cytochrome c oxidase subunit CcoN [K00404; EC 7.1.1.9]
  Q7C_458: cytochrome c oxidase cbb3-type subunit II [K00405]
  Q7C_456: cytochrome c oxidase cbb3-type subunit III [K00406]
  Q7C_457: cytochrome c oxidase cbb3-type subunit IV [K00407]
  Q7C_2216: Ubiquinol-cytochrome C reductase iron-sulfur subunit [K00411; EC 7.1.1.8]
  Q7C_2215: ubiquinol-cytochrome c reductase cytochrome b subunit [K00412]
  Q7C_2214: ubiquinol-cytochrome c reductase cytochrome c1 subunit [K00413]
  Q7C_26: Polyphosphate kinase [K00937; EC 2.7.4.1]
  Q7C_2469: Inorganic pyrophosphatase [K01507; EC 3.6.1.1]
  Q7C_1918: F-type H+-transporting ATPase subunit a [K02108]
  Q7C_1916: F-type H+-transporting ATPase subunit b [K02109]
  Q7C_1917: F-type H+-transporting ATPase subunit c [K02110]
  Q7C_1914: ATP synthase alpha chain [K02111; EC 7.1.2.2, 7.2.2.1]
  Q7C_1912: ATP synthase beta chain [K02112; EC 7.1.2.2, 7.2.2.1]
  Q7C_1915: F-type H+-transporting ATPase subunit delta [K02113]
  Q7C_1911: F-type H+-transporting ATPase subunit epsilon [K02114]
  Q7C_1913: F-type H+-transporting ATPase subunit gamma [K02115]
  Q7C_1996: NADH dehydrogenase [K03885; EC 1.6.5.9]

[Modules complete in this genome]
  Cytochrome c oxidase, cbb3-type (M00156)
  Cytochrome bc1 complex respiratory unit (M00151)
  F-type ATPase, prokaryotes and chloroplasts (M00157)
